Lipopolysaccharide biosynthesis in Prevotella multiformis DSM 16608

Class: Bacterial outer membrane biogenesis. Proteins placed by automatic annotation (unreviewed entries).

Member: 3-deoxy-8-phosphooctulonate synthase (EC 2.5.1.55). Genes: kdsA (HMPREF9141_0916, F0F5Q0)
  D-arabinose 5-phosphate + phosphoenolpyruvate + H2O = 3-deoxy-alpha-D-manno-2-octulosonate-8-phosphate + phosphate [RHEA:14053]
